One subsystem of Corynebacterium-Pseudopelargi (paromita98/RECONSTRUCTION-OF-GENOME-SCALE-METABOLIC-MODEL), a genome-scale metabolic model of Corynebacterium pseudopelargi: 5 reactions and 5 genes.

1. hydrogen-carbonate:L-glutamine amido-ligase (ADP-forming, carbamate-phosphorylating), EC 6.3.5.5, 2.7.2.9
   H2O + 2 ATP + L-Glutamine + H2CO3 → Phosphate + 2 H+ + 2 ADP + L-Glutamate + Carbamoylphosphate  (cytosol)
   Genes: NZ_CP033898_1_1112052_1113173 and NZ_CP033898_1_1113228_1116551

2. N2-succinyl-L-ornithine:2-oxoglutarate 5-aminotransferase, EC 2.6.1.81
   2-Oxoglutarate + N2-Succinyl-L-ornithine ⇌ L-Glutamate + N-Succinyl-L-glutamate 5-semialdehyde  (cytosol)
   Genes: NZ_CP033898_1_1314435_1313278

3. L-Citrulline:L-aspartate ligase (AMP-forming), EC 6.3.4.5
   ATP + Citrulline + L-Aspartate → PPi + 2 H+ + AMP + L-Argininosuccinate  (cytosol)
   Genes: NZ_CP033898_1_1311504_1310320

4. 2-(Nomega-L-arginino)succinate arginine-lyase (fumarate-forming), EC 4.3.2.1
   L-Argininosuccinate ⇌ Fumarate + L-Arginine  (cytosol)
   Genes: NZ_CP033898_1_1310298_1308883

5. rxn07456, EC 6.3.5.5, 2.7.2.9
   NH3 + 2 ATP + H2CO3 → Phosphate + 2 H+ + 2 ADP + Carbamoylphosphate  (cytosol)
   Genes: NZ_CP033898_1_1112052_1113173 and NZ_CP033898_1_1113228_1116551

Genes: NZ_CP033898_1_1112052_1113173, NZ_CP033898_1_1113228_1116551, NZ_CP033898_1_1310298_1308883, NZ_CP033898_1_1311504_1310320, NZ_CP033898_1_1314435_1313278

Subsystem: ARGSYN-SUCC-PWY